Organism: Oryzihumus leptocrescens. Proteins placed by automatic annotation (unreviewed entries).

Sub-pathway: UDP-N-acetyl-alpha-D-glucosamine from N-acetyl-alpha-D-glucosamine 1-phosphate
Step 1 of 1: UDP-N-acetylglucosamine diphosphorylase (EC 2.7.7.23); glucosamine-1-phosphate N-acetyltransferase (EC 2.3.1.157). Genes: glmU (FB474_0396, A0A542ZFN7)
  N-acetyl-alpha-D-glucosamine 1-phosphate + UTP + H(+) = UDP-N-acetyl-alpha-D-glucosamine + diphosphate [RHEA:13509]
  alpha-D-glucosamine 1-phosphate + acetyl-CoA = N-acetyl-alpha-D-glucosamine 1-phosphate + CoA + H(+) [RHEA:13725]

Pathway: UDP-N-acetyl-alpha-D-glucosamine biosynthesis (nucleotide-sugar biosynthesis) in Oryzihumus leptocrescens.
